MapMan bin: Vesicle trafficking > ER export trafficking > Coat protein II (COPII) coatomer machinery > coat protein recruiting
Species: Physcomitrium patens
Database: MapMan bin assignment (PLAZA 5.0)
Identifier: 22.1.1.2
Parent bin: Vesicle trafficking > ER export trafficking > Coat protein II (COPII) coatomer machinery
Child terms with annotated genes: Vesicle trafficking > ER export trafficking > Coat protein II (COPII) coatomer machinery > coat protein recruiting > small GTPase (Sar1) (4); Vesicle trafficking > ER export trafficking > Coat protein II (COPII) coatomer machinery > coat protein recruiting > guanyl-nucleotide exchange factor (Sec12) (4); Vesicle trafficking > ER export trafficking > Coat protein II (COPII) coatomer machinery > coat protein recruiting > Sar1-GTPase-regulating protein (Sec16) (3)

Vesicle trafficking > ER export trafficking > Coat protein II (COPII) coatomer machinery > coat protein recruiting > small GTPase (Sar1) (4):
- LOC112272985 (GTP-binding protein SAR2)
- LOC112275462 (GTP-binding protein SAR2)
- LOC112278805 (small COPII coat GTPase SAR1A)
- LOC112279178 (small COPII coat GTPase SAR1A)

Vesicle trafficking > ER export trafficking > Coat protein II (COPII) coatomer machinery > coat protein recruiting > guanyl-nucleotide exchange factor (Sec12) (4):
- LOC112274145 (SEC12-like protein 1)
- LOC112274719 (SEC12-like protein 2)
- LOC112280658 (SEC12-like protein 1)
- LOC112290504 (SEC12-like protein 1)

Vesicle trafficking > ER export trafficking > Coat protein II (COPII) coatomer machinery > coat protein recruiting > Sar1-GTPase-regulating protein (Sec16) (3):
- LOC112289957 (protein transport protein SEC16A homolog)
- Pp3c4_2840
- Pp3c4_2860
